Organism: Rattus norvegicus (translated from human by orthology)
Evidence: text mining, prediction, high-throughput screens or automatic expansion of pathway diagrams; not curated as such by hand

Text-mined or predicted regulation:
- Transcription factors without a cited paper, each regulates transcription of [this gene product]: A0A8I5ZMQ8 [ENCODE-distal, ENCODE-proximal, PAZAR, DoRothEA confidence D]; A6IQQ6 [ReMap, DoRothEA confidence D]; A6JL60, Six5 [ENCODE-proximal]; Egr1, Ets1, Fos, Gata2, Tal1 [PAZAR, DoRothEA confidence D]; Rad21 [ENCODE-distal, ENCODE-proximal]; Smc3 [ENCODE-distal]; Zfp263 [ENCODE-proximal, PAZAR, DoRothEA confidence D]

Target: Nfkbil1
Identifier: Q8R2H1
Protein name: NF-kappa-B inhibitor-like protein 1